A KEGG organism pathway
Organism: Helicoverpa armigera (cotton bollworm) (Eukaryotes > Animals > Insects > Lepidoptera)
Genes are placed on KEGG's reference pathway by orthology. The organism may not use every step.

Reaction sequence 1 (genes listed for only part of it)
1) (6Z,9Z,12Z,15Z,18Z,21Z)-Tetracosahexaenoyl-CoA => (2E,6Z,9Z,12Z,15Z,18Z,21Z)-Tetracosaheptaenoyl-CoA. Reaction R07934. No gene is listed for this step.
2) (2E,6Z,9Z,12Z,15Z,18Z,21Z)-Tetracosaheptaenoyl-CoA => (3R,6Z,9Z,12Z,15Z,18Z,21Z)-3-Hydroxytetracosahexaenoyl-CoA. (3R,6Z,9Z,12Z,15Z,18Z,21Z)-3-Hydroxytetracosahexaenoyl-CoA <=> (2E,6Z,9Z,12Z,15Z,18Z,21Z)-Tetracosaheptaenoyl-CoA + H2O (R07935, EC 4.2.1.119). Catalysed by (3R)-3-hydroxyacyl-CoA dehydrogenase / 3a,7a,12a-trihydroxy-5b-cholest-24-enoyl-CoA hydratase / enoyl-CoA hydratase 2: Mfe2 (110370579).
3) (3R,6Z,9Z,12Z,15Z,18Z,21Z)-3-Hydroxytetracosahexaenoyl-CoA => (6Z,9Z,12Z,15Z,18Z,21Z)-3-Oxotetracosahexaenoyl-CoA. (3R,6Z,9Z,12Z,15Z,18Z,21Z)-3-Hydroxytetracosahexaenoyl-CoA + NAD+ <=> (6Z,9Z,12Z,15Z,18Z,21Z)-3-Oxotetracosahexaenoyl-CoA + NADH + H+ (R07936, EC 1.1.1.-). Catalysed by (3R)-3-hydroxyacyl-CoA dehydrogenase / 3a,7a,12a-trihydroxy-5b-cholest-24-enoyl-CoA hydratase / enoyl-CoA hydratase 2: Mfe2.
4) (6Z,9Z,12Z,15Z,18Z,21Z)-3-Oxotetracosahexaenoyl-CoA => (4Z,7Z,10Z,13Z,16Z,19Z)-Docosahexaenoyl-CoA. (4Z,7Z,10Z,13Z,16Z,19Z)-Docosahexaenoyl-CoA + Acetyl-CoA <=> CoA + (6Z,9Z,12Z,15Z,18Z,21Z)-3-Oxotetracosahexaenoyl-CoA (R07937, EC 2.3.1.176). Catalysed by sterol carrier protein 2: ScpX (110373174).
5) New starting compound: (6Z,9Z,12Z,15Z,18Z)-Tetracosapentaenoyl-CoA => (2E,6Z,9Z,12Z,15Z,18Z)-Tetracosahexaenoyl-CoA. Reaction R07950. No gene is listed for this step.
6) (2E,6Z,9Z,12Z,15Z,18Z)-Tetracosahexaenoyl-CoA => (3R,6Z,9Z,12Z,15Z,18Z)-3-Hydroxytetracosapentaenoyl-CoA. (3R,6Z,9Z,12Z,15Z,18Z)-3-Hydroxytetracosapentaenoyl-CoA <=> (2E,6Z,9Z,12Z,15Z,18Z)-Tetracosahexaenoyl-CoA + H2O (R07951, EC 4.2.1.119). Catalysed by (3R)-3-hydroxyacyl-CoA dehydrogenase / 3a,7a,12a-trihydroxy-5b-cholest-24-enoyl-CoA hydratase / enoyl-CoA hydratase 2: Mfe2.
7) (3R,6Z,9Z,12Z,15Z,18Z)-3-Hydroxytetracosapentaenoyl-CoA => (6Z,9Z,12Z,15Z,18Z)-3-Oxotetracosapentaenoyl-CoA. (3R,6Z,9Z,12Z,15Z,18Z)-3-Hydroxytetracosapentaenoyl-CoA + NAD+ <=> (6Z,9Z,12Z,15Z,18Z)-3-Oxotetracosapentaenoyl-CoA + NADH + H+ (R07952, EC 1.1.1.-). Catalysed by (3R)-3-hydroxyacyl-CoA dehydrogenase / 3a,7a,12a-trihydroxy-5b-cholest-24-enoyl-CoA hydratase / enoyl-CoA hydratase 2: Mfe2.
8) (6Z,9Z,12Z,15Z,18Z)-3-Oxotetracosapentaenoyl-CoA => (4Z,7Z,10Z,13Z,16Z)-Docosapentaenoyl-CoA. (4Z,7Z,10Z,13Z,16Z)-Docosapentaenoyl-CoA + Acetyl-CoA <=> CoA + (6Z,9Z,12Z,15Z,18Z)-3-Oxotetracosapentaenoyl-CoA (R07953, EC 2.3.1.176). Catalysed by sterol carrier protein 2: ScpX.

Further reactions
  Palmitoyl-CoA => 3-Oxostearoyl-CoA + CO2 + CoA. Malonyl-CoA + Palmitoyl-CoA <=> 3-Oxostearoyl-CoA + CoA + CO2 (R07758, EC 2.3.1.199). Catalysed by elongation of very long chain fatty acids protein 6: Baldspot (110374558).
  3-Oxostearoyl-CoA + NADPH + H+ => NADP+ + 3-Hydroxyoctadecanoyl-CoA. 3-Oxostearoyl-CoA + NADPH + H+ <=> 3-Hydroxyoctadecanoyl-CoA + NADP+ (R07759, EC 1.1.1.330). Catalysed by 17beta-estradiol 17-dehydrogenase / very-long-chain 3-oxoacyl-CoA reductase: spidey (110381068).
  NADPH + H+ + (2E)-Octadecenoyl-CoA => Stearoyl-CoA. (2E)-Octadecenoyl-CoA + NADPH + H+ <=> Stearoyl-CoA + NADP+ (R07761, EC 1.3.1.93). Catalysed by very-long-chain enoyl-CoA reductase: Sc2 (110375119).

Other genes on the map
  110370450: very long chain fatty acid elongase 7 [K10249; EC 2.3.1.199]
  110370836: very long chain fatty acid elongase AAEL008004 [K10249; EC 2.3.1.199]
  110378596: very long chain fatty acid elongase 7 [K10249; EC 2.3.1.199]
  110370478: very long chain fatty acid elongase 7 [K10250; EC 2.3.1.199]
  110370488: very long chain fatty acid elongase 7 [K10250; EC 2.3.1.199]
  135117859: very long chain fatty acid elongase 7 [K10250; EC 2.3.1.199]

The pathway described above: Biosynthesis of unsaturated fatty acids - Helicoverpa armigera (cotton bollworm)
KEGG pathway haw01040
Class: Metabolism > Lipid metabolism
